Acetyl-CoA biosynthesis in Pseudomonas guineae

Class: Metabolic intermediate biosynthesis. Proteins placed by automatic annotation (unreviewed entries).

Sub-pathway: acetyl-CoA from acetate
Step 1 of 2: acetate kinase (EC 2.7.2.1). Genes: ackA (SAMN05216206_0719, A0A1I3DW31)
  acetate + ATP = acetyl phosphate + ADP [RHEA:11352]
Step 2 of 2: phosphate acetyltransferase (EC 2.3.1.8). Genes: SAMN05216206_0720 (A0A1I3DW62)
  acetyl-CoA + phosphate = acetyl phosphate + CoA [RHEA:19521]
